Regulon: Csa11g073730 targets
Species: Camelina sativa
Database: PlantRegMap
Method: promoter motif matches that lie in conserved elements or pass the FunTFBS conservation filter

Targets with a functional binding site (FunTFBS) (1741):
CLE17, Csa00441s240, Csa00441s250, Csa00456s130, Csa00511s240, Csa00532s210, Csa00555s070, Csa00566s100, Csa00590s040, Csa00633s040, Csa00633s050, Csa00661s020, Csa00669s110, Csa00704s010, Csa00753s020, Csa00859s010, Csa01g005060, Csa01g006220, Csa01g006740, Csa01g006750, Csa01g007110, Csa01g007780, Csa01g007790, Csa01g009130, Csa01g009520,
Csa01g009760, Csa01g010580, Csa01g010590, Csa01g011110, Csa01g011550, Csa01g012060, Csa01g012230, Csa01g012570, Csa01g012610, Csa01g012670, Csa01g012690, Csa01g012870, Csa01g013980, Csa01g013990, Csa01g015470, Csa01g015480, Csa01g015490, Csa01g015570, Csa01g016330, Csa01g017190, Csa01g017380, Csa01g017410, Csa01g017540, Csa01g018500, Csa01g018690,
Csa01g018800, Csa01g019050, Csa01g019100, Csa01g019370, Csa01g019470, Csa01g019870, Csa01g020050, Csa01g020390, Csa01g020430, Csa01g020510, Csa01g021120, Csa01g021400, Csa01g022150, Csa01g022610, Csa01g022840, Csa01g023140, Csa01g023200, Csa01g023290, Csa01g023310, Csa01g023520, Csa01g023920, Csa01g024350, Csa01g025170, Csa01g025650, Csa01g026040,
Csa01g027510, Csa01g027620, Csa01g027670, Csa01g027680, Csa01g027790, Csa01g028010, Csa01g028020, Csa01g029750, Csa01g029780, Csa01g030460, Csa01g032170, Csa01g032190, Csa01g032320, Csa01g032390, Csa01g032730, Csa01g033110, Csa01g033170, Csa01g033340, Csa01g036250, Csa01g036280, Csa01g039910, Csa01g039970, Csa01g039980, Csa01g041400, Csa01g042080,
Csa01g042300, Csa01g042440, Csa01g044760, Csa01g044770, Csa01g044850, Csa02g001060, Csa02g001770, Csa02g005230, Csa02g005270, Csa02g005480, Csa02g007670, Csa02g007930, Csa02g012740, Csa02g013000, Csa02g015770, Csa02g015970, Csa02g023310, Csa02g024800, Csa02g026600, Csa02g026800, Csa02g026820, Csa02g030690, Csa02g032100, Csa02g032300, Csa02g033730,
Csa02g035930, Csa02g037140, Csa02g040610, Csa02g043160, Csa02g044800, Csa02g047780, Csa02g049430, Csa02g049440, Csa02g049560, Csa02g049750, Csa02g049760, Csa02g055760, Csa02g057470, Csa02g058520, Csa02g058760, Csa02g061310, Csa02g061890, Csa02g062720, Csa02g064100, Csa02g064110, Csa02g064330, Csa02g064710, Csa02g065290, Csa02g065380, Csa02g067650,
Csa02g069880, Csa02g069890, Csa02g070150, Csa02g070310, Csa02g070590, Csa02g070880, Csa02g072460, Csa02g072650, Csa02g074010, Csa02g074020, Csa02g074340, Csa02g075230, Csa02g075560, Csa02g075750, Csa02g075900, Csa02g076620, Csa02g076870, Csa03g001940, Csa03g002170, Csa03g002190, Csa03g002200, Csa03g004910, Csa03g004960, Csa03g005190, Csa03g006140,
Csa03g006870, Csa03g007280, Csa03g010080, Csa03g010890, Csa03g011090, Csa03g011630, Csa03g011740, Csa03g011910, Csa03g012530, Csa03g013660, Csa03g014170, Csa03g015020, Csa03g015690, Csa03g016180, Csa03g016820, Csa03g016990, Csa03g017520, Csa03g018030, Csa03g018060, Csa03g018450, Csa03g018550, Csa03g018620, Csa03g019080, Csa03g019260, Csa03g019510,
Csa03g019770, Csa03g019780, Csa03g020070, Csa03g020200, Csa03g020280, Csa03g020900, Csa03g020970, Csa03g021270, Csa03g021480, Csa03g021740, Csa03g021940, Csa03g021970, Csa03g022520, Csa03g023140, Csa03g023390, Csa03g023630, Csa03g023720, Csa03g024670, Csa03g024830, Csa03g024840, Csa03g024940, Csa03g025620, Csa03g025730, Csa03g025740, Csa03g026730,
Csa03g028520, Csa03g028530, Csa03g028790, Csa03g030040, Csa03g030210, Csa03g030270, Csa03g030390, Csa03g030650, Csa03g030850, Csa03g031590, Csa03g031610, Csa03g033570, Csa03g033850, Csa03g034670, Csa03g037140, Csa03g037480, Csa03g039030, Csa03g047210, Csa03g051280, Csa03g051420, Csa03g052850, Csa03g053340, Csa03g053500, Csa03g055180, Csa03g055650,
Csa03g056930, Csa03g058080, Csa03g058300, Csa03g058960, Csa03g060200, Csa03g060210, Csa03g060420, Csa03g061960, Csa03g062460, Csa03g062480, Csa03g062490, Csa03g062500, Csa03g062700, Csa04g002150, Csa04g002320, Csa04g002650, Csa04g008800, Csa04g011570, Csa04g015880, Csa04g016190, Csa04g016660, Csa04g016680, Csa04g019950, Csa04g024140, Csa04g030970,
Csa04g031110, Csa04g031150, Csa04g032320, Csa04g033730, Csa04g034080, Csa04g034090, Csa04g034820, Csa04g035960, Csa04g036250, Csa04g036820, Csa04g036860, Csa04g038400, Csa04g038740, Csa04g038940, Csa04g039340, Csa04g040410, Csa04g041200, Csa04g041640, Csa04g042140, Csa04g042300, Csa04g044410, Csa04g044490, Csa04g044530, Csa04g044900, Csa04g046180,
Csa04g046220, Csa04g046240, Csa04g046520, Csa04g046750, Csa04g046860, Csa04g046950, Csa04g047450, Csa04g047820, Csa04g049440, Csa04g049900, Csa04g050190, Csa04g051500, Csa04g051760, Csa04g052520, Csa04g052550, Csa04g053070, Csa04g053090, Csa04g054570, Csa04g055370, Csa04g055750, Csa04g056020, Csa04g057380, Csa04g057780, Csa04g059150, Csa04g059170,
Csa04g060560, Csa04g060700, Csa04g061050, Csa04g061140, Csa04g061580, Csa04g061790, Csa04g061800, Csa04g061890, Csa04g062330, Csa04g062520, Csa04g062780, Csa04g063090, Csa04g063370, Csa04g065540, Csa04g065590, Csa04g065940, Csa04g066000, Csa04g066210, Csa04g066220, Csa04g066390, Csa04g067930, Csa05g001230, Csa05g002060, Csa05g002120, Csa05g002200,
Csa05g002810, Csa05g002990, Csa05g003260, Csa05g003740, Csa05g003750, Csa05g003860, Csa05g003880, Csa05g004070, Csa05g004110, Csa05g004220, Csa05g005530, Csa05g005600, Csa05g005780, Csa05g006240, Csa05g006320, Csa05g006440, Csa05g007000, Csa05g007390, Csa05g009040, Csa05g009050, Csa05g009060, Csa05g009300, Csa05g009430, Csa05g009630, Csa05g009830,
Csa05g009850, Csa05g009930, Csa05g011060, Csa05g011410, Csa05g012020, Csa05g012440, Csa05g012550, Csa05g012640, Csa05g013440, Csa05g014070, Csa05g014090, Csa05g014180, Csa05g015470, Csa05g017630, Csa05g017900, Csa05g018100, Csa05g019000, Csa05g021350, Csa05g023040, Csa05g023580, Csa05g023880, Csa05g024070, Csa05g024410, Csa05g025700, Csa05g029550,
Csa05g029970, Csa05g030500, Csa05g031810, Csa05g033510, Csa05g033830, Csa05g034670, Csa05g035400, Csa05g035880, Csa05g037000, Csa05g038270, Csa05g038380, Csa05g038570, Csa05g040900, Csa05g040910, Csa05g041040, Csa05g044480, Csa05g044940, Csa05g048410, Csa05g072200, Csa05g072210, Csa05g072440, Csa05g075040, Csa05g077350, Csa05g081650, Csa05g083480,
Csa05g084710, Csa05g084860, Csa05g086020, Csa05g088870, Csa05g089930, Csa05g090080, Csa05g092340, Csa05g092460, Csa05g092480, Csa05g092510, Csa05g092820, Csa05g093810, Csa05g093860, Csa05g095330, Csa05g095610, Csa05g095840, Csa05g095880, Csa06g001750, Csa06g001760, Csa06g002120, Csa06g002590, Csa06g002730, Csa06g004460, Csa06g005700, Csa06g005740,
Csa06g006770, Csa06g009050, Csa06g009690, Csa06g019010, Csa06g019940, Csa06g020320, Csa06g021410, Csa06g021710, Csa06g021720, Csa06g022190, Csa06g022690, Csa06g022700, Csa06g024150, Csa06g024850, Csa06g025470, Csa06g027180, Csa06g027630, Csa06g028410, Csa06g028590, Csa06g028820, Csa06g029110, Csa06g029250, Csa06g029300, Csa06g029310, Csa06g029530,
Csa06g029960, Csa06g030000, Csa06g030040, Csa06g030440, Csa06g030770, Csa06g031190, Csa06g031210, Csa06g031500, Csa06g031510, Csa06g031590, Csa06g033160, Csa06g033450, Csa06g033730, Csa06g033810, Csa06g034380, Csa06g034390, Csa06g036950, Csa06g037140, Csa06g037420, Csa06g037610, Csa06g037960, Csa06g037990, Csa06g038610, Csa06g038770, Csa06g038920,
Csa06g039010, Csa06g039490, Csa06g039800, Csa06g039930, Csa06g039940, Csa06g040110, Csa06g040820, Csa06g041410, Csa06g041430, Csa06g042720, Csa06g043050, Csa06g044610, Csa06g045400, Csa06g047500, Csa06g047730, Csa06g048330, Csa06g048710, Csa06g049320, Csa06g050200, Csa06g050810, Csa06g050940, Csa06g051580, Csa06g051650, Csa06g052090, Csa06g052260,
Csa06g052470, Csa06g053600, Csa06g053760, Csa07g001350, Csa07g002010, Csa07g003420, Csa07g003990, Csa07g004030, Csa07g004260, Csa07g004390, Csa07g004510, Csa07g008640, Csa07g010600, Csa07g010710, Csa07g011000, Csa07g011500, Csa07g012500, Csa07g013010, Csa07g013260, Csa07g015150, Csa07g023160, Csa07g029820, Csa07g030030, Csa07g030150, Csa07g030490,
Csa07g032540, Csa07g033150, Csa07g033810, Csa07g034350, Csa07g036440, Csa07g036530, Csa07g036750, Csa07g037000, Csa07g037140, Csa07g037240, Csa07g037790, Csa07g037980, Csa07g038960, Csa07g039460, Csa07g039490, Csa07g039770, Csa07g040380, Csa07g040390, Csa07g041010, Csa07g044220, Csa07g044230, Csa07g045890, Csa07g046300, Csa07g046630, Csa07g046780,
Csa07g047020, Csa07g047070, Csa07g047520, Csa07g047550, Csa07g047560, Csa07g047930, Csa07g048110, Csa07g048190, Csa07g048450, Csa07g048470, Csa07g050260, Csa07g050330, Csa07g050490, Csa07g051070, Csa07g051280, Csa07g051330, Csa07g051530, Csa07g052150, Csa07g052250, Csa07g052720, Csa07g053140, Csa07g053490, Csa07g054120, Csa07g054330, Csa07g055080,
Csa07g055200, Csa07g055300, Csa07g056730, Csa07g057240, Csa07g057580, Csa07g058670, Csa07g058730, Csa07g059330, Csa07g059460, Csa07g060870, Csa07g061240, Csa07g061350, Csa07g062060, Csa07g063070, Csa07g063810, Csa07g064020, Csa07g064170, Csa07g064280, Csa07g064800, Csa07g065180, Csa07g065420, Csa07g066050, Csa07g066060, Csa08g001560, Csa08g001760,
Csa08g001840, Csa08g002160, Csa08g002440, Csa08g002600, Csa08g004580, Csa08g004680, Csa08g004750, Csa08g004960, Csa08g005450, Csa08g006020, Csa08g006670, Csa08g006900, Csa08g007020, Csa08g007740, Csa08g007890, Csa08g008180, Csa08g009300, Csa08g010050, Csa08g011810, Csa08g012010, Csa08g012020, Csa08g012290, Csa08g013730, Csa08g013740, Csa08g015230,
Csa08g015670, Csa08g016160, Csa08g017640, Csa08g018010, Csa08g018450, Csa08g018790, Csa08g018870, Csa08g021270, Csa08g022450, Csa08g022800, Csa08g023040, Csa08g024030, Csa08g028100, Csa08g028110, Csa08g029930, Csa08g034920, Csa08g037450, Csa08g040350, Csa08g043460, Csa08g044360, Csa08g044720, Csa08g048790, Csa08g052370, Csa08g052530, Csa08g052970,
Csa08g053110, Csa08g054010, Csa08g054150, Csa08g054810, Csa08g054820, Csa08g055300, Csa08g056180, Csa08g056490, Csa08g056670, Csa08g057520, Csa08g057630, Csa08g057770, Csa08g057870, Csa08g057880, Csa08g057960, Csa08g058570, Csa08g058750, Csa08g059270, Csa08g059910, Csa08g060070, Csa08g060100, Csa08g060460, Csa08g060730, Csa08g060760, Csa08g060800,
Csa08g060820, Csa08g060830, Csa08g061660, Csa08g061670, Csa08g061780, Csa08g061790, Csa08g062280, Csa08g062640, Csa08g062690, Csa08g063280, Csa08g063540, Csa09g002750, Csa09g004350, Csa09g004780, Csa09g006810, Csa09g009570, Csa09g010100, Csa09g011250, Csa09g011260, Csa09g011450, Csa09g016100, Csa09g019760, Csa09g019960, Csa09g021200, Csa09g023130,
Csa09g028410, Csa09g032830, Csa09g034200, Csa09g034260, Csa09g034460, Csa09g034470, Csa09g035760, Csa09g048070, Csa09g048180, Csa09g048480, Csa09g048560, Csa09g048590, Csa09g048740, Csa09g052890, Csa09g053580, Csa09g053600, Csa09g053620, Csa09g058070, Csa09g059680, Csa09g059990, Csa09g061120, Csa09g061460, Csa09g062890, Csa09g064040, Csa09g064530,
Csa09g064590, Csa09g067370, Csa09g067830, Csa09g068080, Csa09g068540, Csa09g068980, Csa09g069560, Csa09g070040, Csa09g070050, Csa09g071120, Csa09g072540, Csa09g075960, Csa09g075980, Csa09g077220, Csa09g077310, Csa09g078070, Csa09g078210, Csa09g078320, Csa09g079920, Csa09g080180, Csa09g080950, Csa09g081210, Csa09g082580, Csa09g084470, Csa09g085460,
Csa09g086970, Csa09g088630, Csa09g091680, Csa09g092030, Csa09g092680, Csa09g093280, Csa09g093850, Csa09g097140, Csa09g097150, Csa09g098250, Csa09g098500, Csa09g098520, Csa09g098880, Csa09g099360, Csa10g001220, Csa10g001650, Csa10g001660, Csa10g001890, Csa10g002040, Csa10g002110, Csa10g002490, Csa10g003880, Csa10g003920, Csa10g004340, Csa10g004600,
Csa10g004810, Csa10g004820, Csa10g004950, Csa10g004960, Csa10g006270, Csa10g006580, Csa10g006620, Csa10g007240, Csa10g007380, Csa10g007450, Csa10g007760, Csa10g007840, Csa10g009980, Csa10g010150, Csa10g010640, Csa10g010690, Csa10g010860, Csa10g011250, Csa10g011290, Csa10g011440, Csa10g011450, Csa10g011460, Csa10g012120, Csa10g012950, Csa10g016710,
Csa10g017370, Csa10g018000, Csa10g020040, Csa10g020060, Csa10g020820, Csa10g020830, Csa10g020890, Csa10g021090, Csa10g021160, Csa10g021510, Csa10g021520, Csa10g021820, Csa10g021850, Csa10g021990, Csa10g023010, Csa10g024660, Csa10g024810, Csa10g025340, Csa10g025390, Csa10g027180, Csa10g027920, Csa10g028260, Csa10g028530, Csa10g028730, Csa10g029890,
Csa10g030670, Csa10g030810, Csa10g031700, Csa10g031950, Csa10g031980, Csa10g032000, Csa10g032490, Csa10g042690, Csa10g043120, Csa10g047170, Csa10g047640, Csa10g047650, Csa10g049150, Csa10g049190, Csa10g049950, Csa10g051430, Csa11g001340, Csa11g001440, Csa11g001570, Csa11g001660, Csa11g001830, Csa11g002240, Csa11g002840, Csa11g002910, Csa11g003290,
Csa11g003960, Csa11g004400, Csa11g004440, Csa11g006600, Csa11g006610, Csa11g006870, Csa11g006940, Csa11g007240, Csa11g008820, Csa11g008950, Csa11g009040, Csa11g009270, Csa11g010250, Csa11g011510, Csa11g012310, Csa11g012430, Csa11g012850, Csa11g014140, Csa11g014710, Csa11g015910, Csa11g016020, Csa11g016070, Csa11g016840, Csa11g017520, Csa11g018330,
Csa11g018340, Csa11g018530, Csa11g018760, Csa11g019680, Csa11g019690, Csa11g019700, Csa11g021290, Csa11g021300, Csa11g023060, Csa11g023120, Csa11g023700, Csa11g023850, Csa11g023860, Csa11g024860, Csa11g025300, Csa11g026350, Csa11g027970, Csa11g028090, Csa11g028210, Csa11g028370, Csa11g028530, Csa11g029790, Csa11g030420, Csa11g030430, Csa11g030500,
Csa11g030850, Csa11g030860, Csa11g031000, Csa11g031090, Csa11g031210, Csa11g032480, Csa11g032730, Csa11g033750, Csa11g033920, Csa11g033940, Csa11g034170, Csa11g034800, Csa11g034860, Csa11g035020, Csa11g042970, Csa11g044700, Csa11g044850, Csa11g050980, Csa11g053450, Csa11g053720, Csa11g053990, Csa11g055430, Csa11g059270, Csa11g059870, Csa11g059890,
Csa11g059950, Csa11g059970, Csa11g065110, Csa11g065300, Csa11g066320, Csa11g066860, Csa11g069890, Csa11g070200, Csa11g071100, Csa11g071860, Csa11g073630, Csa11g073640, Csa11g073750, Csa11g074000, Csa11g074320, Csa11g077090, Csa11g078390, Csa11g078830, Csa11g078970, Csa11g079980, Csa11g083300, Csa11g084330, Csa11g085250, Csa11g086180, Csa11g088160,
Csa11g088200, Csa11g088500, Csa11g088590, Csa11g088890, Csa11g089190, Csa11g089280, Csa11g089590, Csa11g089720, Csa11g090560, Csa11g090690, Csa11g091300, Csa11g091520, Csa11g091780, Csa11g092830, Csa11g093170, Csa11g094140, Csa11g094950, Csa11g097460, Csa11g098810, Csa11g100860, Csa11g101760, Csa11g101890, Csa11g102330, Csa11g102600, Csa11g102640,
Csa11g102780, Csa11g103410, Csa11g104900, Csa11g104910, Csa12g001120, Csa12g001130, Csa12g001690, Csa12g001730, Csa12g002150, Csa12g002790, Csa12g002980, Csa12g004170, Csa12g004360, Csa12g004600, Csa12g005140, Csa12g006260, Csa12g007990, Csa12g008000, Csa12g008010, Csa12g008140, Csa12g008350, Csa12g008580, Csa12g008610, Csa12g008690, Csa12g008880,
Csa12g008900, Csa12g009120, Csa12g009450, Csa12g009810, Csa12g011590, Csa12g013030, Csa12g013460, Csa12g013510, Csa12g013610, Csa12g013770, Csa12g014340, Csa12g014600, Csa12g016620, Csa12g017080, Csa12g020650, Csa12g022750, Csa12g025170, Csa12g025860, Csa12g025970, Csa12g026010, Csa12g027690, Csa12g027760, Csa12g028160, Csa12g029270, Csa12g029280,
Csa12g029290, Csa12g029300, Csa12g030030, Csa12g030220, Csa12g030540, Csa12g030600, Csa12g030610, Csa12g031870, Csa12g033660, Csa12g033910, Csa12g034550, Csa12g034560, Csa12g034860, Csa12g036760, Csa12g042960, Csa12g043000, Csa12g044280, Csa12g044340, Csa12g045630, Csa12g046780, Csa12g046790, Csa12g046970, Csa12g050990, Csa12g051090, Csa12g051450,
Csa12g051490, Csa12g053380, Csa12g053530, Csa12g057250, Csa12g057360, Csa12g057560, Csa12g058840, Csa12g059960, Csa12g065520, Csa12g068200, Csa12g069270, Csa12g074950, Csa12g077500, Csa12g078010, Csa12g078080, Csa12g079750, Csa12g081510, Csa13g001260, Csa13g002680, Csa13g002710, Csa13g002720, Csa13g002730, Csa13g002740, Csa13g002860, Csa13g002870,
Csa13g003720, Csa13g003730, Csa13g006200, Csa13g006550, Csa13g006580, Csa13g006830, Csa13g007070, Csa13g007910, Csa13g008230, Csa13g008380, Csa13g008980, Csa13g009640, Csa13g009920, Csa13g011820, Csa13g011830, Csa13g011940, Csa13g014260, Csa13g014300, Csa13g014520, Csa13g014530, Csa13g014820, Csa13g015850, Csa13g017310, Csa13g017700, Csa13g017760,
Csa13g018230, Csa13g018850, Csa13g019040, Csa13g019550, Csa13g019560, Csa13g019620, Csa13g019630, Csa13g020620, Csa13g021570, Csa13g022340, Csa13g022530, Csa13g025430, Csa13g028050, Csa13g028190, Csa13g028990, Csa13g029000, Csa13g030360, Csa13g030640, Csa13g031200, Csa13g031270, Csa13g034210, Csa13g034670, Csa13g036560, Csa13g037690, Csa13g037850,
Csa13g038000, Csa13g038080, Csa13g038090, Csa13g040340, Csa13g050950, Csa13g051090, Csa13g051160, Csa13g052170, Csa13g052400, Csa13g053650, Csa13g053700, Csa13g054600, Csa13g055270, Csa13g055470, Csa13g056100, Csa13g056940, Csa13g057450, Csa14g002140, Csa14g002160, Csa14g002400, Csa14g002800, Csa14g004520, Csa14g004590, Csa14g004930, Csa14g005130,
Csa14g005140, Csa14g005460, Csa14g005720, Csa14g006040, Csa14g008230, Csa14g009510, Csa14g009930, Csa14g009950, Csa14g010030, Csa14g011660, Csa14g012210, Csa14g013670, Csa14g013740, Csa14g013920, Csa14g013930, Csa14g014930, Csa14g015020, Csa14g015420, Csa14g015480, Csa14g017340, Csa14g018440, Csa14g018600, Csa14g018820, Csa14g020740, Csa14g021330,
Csa14g021440, Csa14g021770, Csa14g021780, Csa14g024060, Csa14g024070, Csa14g024630, Csa14g025060, Csa14g025130, Csa14g025590, Csa14g027090, Csa14g027230, Csa14g028090, Csa14g031130, Csa14g031280, Csa14g031640, Csa14g031770, Csa14g032180, Csa14g034070, Csa14g034270, Csa14g034750, Csa14g034760, Csa14g034990, Csa14g035930, Csa14g036150, Csa14g036840,
Csa14g041720, Csa14g043180, Csa14g044390, Csa14g046890, Csa14g046950, Csa14g048460, Csa14g048560, Csa14g051310, Csa14g051600, Csa14g052020, Csa14g054770, Csa14g055030, Csa14g055780, Csa14g055800, Csa14g055990, Csa14g058920, Csa14g059260, Csa14g059550, Csa14g059590, Csa14g059920, Csa14g063860, Csa14g064830, Csa14g066200, Csa14g067690, Csa14g067710,
Csa14g067730, Csa15g001010, Csa15g001100, Csa15g002870, Csa15g003270, Csa15g003550, Csa15g005240, Csa15g005910, Csa15g006380, Csa15g006480, Csa15g007250, Csa15g007260, Csa15g007520, Csa15g008590, Csa15g009070, Csa15g009290, Csa15g009300, Csa15g009770, Csa15g009960, Csa15g010100, Csa15g010350, Csa15g010390, Csa15g010540, Csa15g011070, Csa15g014360,
Csa15g016000, Csa15g016330, Csa15g016660, Csa15g017260, Csa15g018340, Csa15g019270, Csa15g019900, Csa15g020400, Csa15g020550, Csa15g020680, Csa15g021160, Csa15g021260, Csa15g021730, Csa15g021790, Csa15g023650, Csa15g024870, Csa15g026810, Csa15g026980, Csa15g027860, Csa15g037030, Csa15g040470, Csa15g040560, Csa15g043080, Csa15g044350, Csa15g044560,
Csa15g047200, Csa15g048350, Csa15g050020, Csa15g051480, Csa15g052860, Csa15g062120, Csa15g064310, Csa15g071690, Csa15g071890, Csa15g072160, Csa15g072380, Csa15g073700, Csa15g073900, Csa15g076390, Csa15g076830, Csa15g079600, Csa15g082730, Csa15g084120, Csa15g085830, Csa15g085840, Csa16g002070, Csa16g002130, Csa16g002840, Csa16g002860, Csa16g002930,
Csa16g003410, Csa16g003600, Csa16g003760, Csa16g004010, Csa16g004210, Csa16g004490, Csa16g005490, Csa16g005600, Csa16g006240, Csa16g007950, Csa16g008940, Csa16g009090, Csa16g012320, Csa16g012530, Csa16g012720, Csa16g013110, Csa16g014360, Csa16g014650, Csa16g014860, Csa16g016070, Csa16g016460, Csa16g017270, Csa16g018320, Csa16g020270, Csa16g020370,
Csa16g022960, Csa16g027780, Csa16g028340, Csa16g028500, Csa16g028670, Csa16g028680, Csa16g030430, Csa16g030800, Csa16g031420, Csa16g031700, Csa16g031900, Csa16g032340, Csa16g035080, Csa16g035190, Csa16g035200, Csa16g035350, Csa16g035450, Csa16g036580, Csa16g038470, Csa16g038990, Csa16g039030, Csa16g039280, Csa16g039470, Csa16g039530, Csa16g040140,
Csa16g040220, Csa16g040390, Csa16g041130, Csa16g041840, Csa16g042070, Csa16g042640, Csa16g042860, Csa16g043510, Csa16g043930, Csa16g043980, Csa16g044730, Csa16g046170, Csa16g046790, Csa16g047620, Csa16g048220, Csa16g048620, Csa16g048750, Csa16g048770, Csa16g049230, Csa16g049810, Csa16g050580, Csa16g051440, Csa16g051950, Csa16g052030, Csa16g052230,
Csa16g052680, Csa16g053860, Csa16g055270, Csa16g055280, Csa16g055670, Csa16g055710, Csa16g056180, Csa16g056780, Csa16g056910, Csa16g057200, Csa17g001220, Csa17g001520, Csa17g001730, Csa17g001960, Csa17g003610, Csa17g006860, Csa17g007740, Csa17g008780, Csa17g009190, Csa17g010250, Csa17g010720, Csa17g010860, Csa17g012180, Csa17g013280, Csa17g013290,
Csa17g014380, Csa17g015520, Csa17g015880, Csa17g016160, Csa17g016480, Csa17g016720, Csa17g019240, Csa17g019420, Csa17g019670, Csa17g020400, Csa17g020870, Csa17g021030, Csa17g021550, Csa17g022530, Csa17g022900, Csa17g022910, Csa17g023690, Csa17g023890, Csa17g023920, Csa17g024440, Csa17g025090, Csa17g025120, Csa17g025150, Csa17g025240, Csa17g025310,
Csa17g025590, Csa17g026360, Csa17g026470, Csa17g027340, Csa17g028570, Csa17g028670, Csa17g028890, Csa17g029940, Csa17g029950, Csa17g029970, Csa17g030990, Csa17g033830, Csa17g034290, Csa17g034320, Csa17g034830, Csa17g034840, Csa17g035390, Csa17g035400, Csa17g035440, Csa17g035880, Csa17g036040, Csa17g037360, Csa17g039140, Csa17g042050, Csa17g043340,
Csa17g050440, Csa17g051750, Csa17g053160, Csa17g055570, Csa17g058160, Csa17g059620, Csa17g069380, Csa17g071530, Csa17g071570, Csa17g074260, Csa17g076480, Csa17g080870, Csa17g083300, Csa17g084460, Csa17g085750, Csa17g088370, Csa17g089980, Csa17g090300, Csa17g090680, Csa17g090690, Csa17g092210, Csa17g092250, Csa17g092260, Csa17g093230, Csa17g093290,
Csa17g094760, Csa17g095340, Csa17g095790, Csa17g095800, Csa17g095810, Csa18g002330, Csa18g002730, Csa18g002900, Csa18g004030, Csa18g004050, Csa18g005150, Csa18g005510, Csa18g008720, Csa18g008830, Csa18g009200, Csa18g009990, Csa18g010170, Csa18g010240, Csa18g010590, Csa18g010940, Csa18g010950, Csa18g011370, Csa18g013980, Csa18g014240, Csa18g014310,
Csa18g014990, Csa18g016160, Csa18g017460, Csa18g018610, Csa18g018950, Csa18g020310, Csa18g022200, Csa18g022910, Csa18g023210, Csa18g024240, Csa18g024450, Csa18g024470, Csa18g024500, Csa18g024640, Csa18g024800, Csa18g025210, Csa18g025920, Csa18g026390, Csa18g026660, Csa18g026670, Csa18g026850, Csa18g026910, Csa18g026990, Csa18g028370, Csa18g028380,
Csa18g028480, Csa18g028830, Csa18g028850, Csa18g029430, Csa18g029650, Csa18g029690, Csa18g029750, Csa18g030160, Csa18g030430, Csa18g030870, Csa18g030890, Csa18g030970, Csa18g031880, Csa18g032520, Csa18g032640, Csa18g033080, Csa18g033560, Csa18g033580, Csa18g034200, Csa18g034450, Csa18g034590, Csa18g034640, Csa18g035270, Csa18g035290, Csa18g035580,
Csa18g035630, Csa18g035700, Csa18g036070, Csa18g036100, Csa18g038200, Csa18g038840, Csa18g038850, Csa18g038990, Csa18g039130, Csa18g039340, Csa18g039630, Csa18g040000, Csa18g041860, Csa18g042090, Csa18g042100, Csa19g001020, Csa19g001160, Csa19g001170, Csa19g004870, Csa19g005240, Csa19g005250, Csa19g005600, Csa19g005610, Csa19g006050, Csa19g006080,
Csa19g006520, Csa19g006640, Csa19g007540, Csa19g007560, Csa19g011750, Csa19g011850, Csa19g012200, Csa19g012430, Csa19g012460, Csa19g013250, Csa19g013260, Csa19g013530, Csa19g013810, Csa19g014400, Csa19g014410, Csa19g015990, Csa19g016160, Csa19g016920, Csa19g017220, Csa19g018950, Csa19g021540, Csa19g021730, Csa19g022720, Csa19g022760, Csa19g023250,
Csa19g024520, Csa19g024960, Csa19g026100, Csa19g026390, Csa19g026610, Csa19g026630, Csa19g026700, Csa19g027560, Csa19g028100, Csa19g028110, Csa19g028510, Csa19g028820, Csa19g029800, Csa19g031110, Csa19g031600, Csa19g033510, Csa19g033550, Csa19g034000, Csa19g034080, Csa19g035620, Csa19g035870, Csa19g043260, Csa19g043380, Csa19g048650, Csa19g048770,
Csa19g049260, Csa19g050810, Csa19g052220, Csa19g053550, Csa19g053960, Csa19g054640, Csa19g054730, Csa19g054890, Csa19g054900, Csa19g057820, Csa20g002050, Csa20g002190, Csa20g002610, Csa20g002890, Csa20g003060, Csa20g003260, Csa20g003780, Csa20g005330, Csa20g005540, Csa20g005590, Csa20g008800, Csa20g008980, Csa20g009020, Csa20g009160, Csa20g009180,
Csa20g009660, Csa20g010340, Csa20g011530, Csa20g011650, Csa20g012800, Csa20g013150, Csa20g015920, Csa20g016760, Csa20g017270, Csa20g017950, Csa20g018150, Csa20g018440, Csa20g018620, Csa20g019010, Csa20g020470, Csa20g020680, Csa20g021360, Csa20g021440, Csa20g021560, Csa20g021640, Csa20g021870, Csa20g021880, Csa20g023640, Csa20g024360, Csa20g024460,
Csa20g024890, Csa20g025980, Csa20g026800, Csa20g028740, Csa20g032200, Csa20g033120, Csa20g034470, Csa20g038480, Csa20g038750, Csa20g038790, Csa20g040740, Csa20g041140, Csa20g048660, Csa20g051580, Csa20g051590, Csa20g053990, Csa20g054020, Csa20g057490, Csa20g063080, Csa20g063190, Csa20g067290, Csa20g071630, Csa20g071720, Csa20g071780, Csa20g072030,
Csa20g072210, Csa20g074540, Csa20g075950, Csa20g077220, Csa20g080860, Csa20g081300, Csa20g082180, Csa20g082250, CSI1, CYCD3, ICK1, KDR, KRP2, SWI1, TRM28, TUA1
